MapMan bin: Cell division > plastid division > thylakoid organisation
Species: Physcomitrium patens
Database: MapMan bin assignment (MapMan store resource 542)
Identifier: 13.5.3
Parent bin: Cell division > plastid division
Child terms with annotated genes: Cell division > plastid division > thylakoid organisation > regulatory GTPase (OBGL) (1); Cell division > plastid division > thylakoid organisation > chaperone factor (SCO2/CYO1) (2); Cell division > plastid division > thylakoid organisation > regulatory protein (THF1) (2); Cell division > plastid division > thylakoid organisation > membrane fusion protein (VIPP) (3); Cell division > plastid division > thylakoid organisation > thylakoid membrane-remodeling GTPase (FZL) (2); Cell division > plastid division > thylakoid organisation > thylakoid biogenesis factor (CPSFL1) (1); Cell division > plastid division > thylakoid organisation > thylakoid biogenesis factor (ANU10) (1); Cell division > plastid division > thylakoid organisation > regulatory protein (EMB1303) (1)

Cell division > plastid division > thylakoid organisation > regulatory GTPase (OBGL) (1):
pp3c7_19740v3.1

Cell division > plastid division > thylakoid organisation > chaperone factor (SCO2/CYO1) (2):
pp3c1_42880v3.1 pp3c2_400v3.1

Cell division > plastid division > thylakoid organisation > regulatory protein (THF1) (2):
- pp3c21_14540v3.1
- pp3c19_17570v3.1

Cell division > plastid division > thylakoid organisation > membrane fusion protein (VIPP) (3):
- pp3c7_13570v3.1
- pp3c10_14840v3.1
- pp3c2_28040v3.1

Cell division > plastid division > thylakoid organisation > thylakoid membrane-remodeling GTPase (FZL) (2):
- pp3c10_17390v3.1
- pp3c3_25850v3.1

Cell division > plastid division > thylakoid organisation > thylakoid biogenesis factor (CPSFL1) (1):
- pp3c16_21460v3.1

Cell division > plastid division > thylakoid organisation > thylakoid biogenesis factor (ANU10) (1):
pp3c17_22050v3.1

Cell division > plastid division > thylakoid organisation > regulatory protein (EMB1303) (1):
pp3c1_35130v3.1
